Photosynthesis > photophosphorylation > photosystem II > photosynthetic acclimation > regulatory acetylation
Prasinoderma coloniale, MapMan bin assignment (PLAZA 5.0)

Identifier: 1.1.1.5.2
Parent bin: Photosynthesis > photophosphorylation > photosystem II > photosynthetic acclimation
Child terms with annotated genes: Photosynthesis > photophosphorylation > photosystem II > photosynthetic acclimation > regulatory acetylation > lysine acetyltransferase (NSI) (1)

Photosynthesis > photophosphorylation > photosystem II > photosynthetic acclimation > regulatory acetylation > lysine acetyltransferase (NSI) (1):
- PRCOL_00004485
